# ptprc
Organism: Xenopus tropicalis

Ligands in cell-cell communication lists:
cd22: listed by ConnectomeDB2025; inferred from the human pair; PMID 12115612, 7537381
lgals1: listed by ConnectomeDB2025; inferred from the human pair; PMID 10369126
lgals9: listed by ConnectomeDB2025; inferred from the human pair; PMID 30120235
mrc1: listed by ConnectomeDB2025; inferred from the human pair; PMID 10575006
sema4d: listed by ConnectomeDB2025; inferred from the human pair; PMID 8955171